Cell division > DNA replication > maturation > flap structure-specific endonuclease (FEN1)
Zea mays, MapMan bin assignment (MapMan store resource 537)

Identifier: 13.1.4.2
Parent bin: Cell division > DNA replication > maturation

Genes assigned to this bin (2):
- LOC100383660 (Flap endonuclease 1)
- LOC732817 (Flap endonuclease 1)
